Alpha-ribazole biosynthesis in Halomonas huangheensis

Class: Nucleoside biosynthesis. Proteins placed by automatic annotation (unreviewed entries).

Sub-pathway: alpha-ribazole from 5,6-dimethylbenzimidazole
Step 1 of 2: nicotinate-nucleotide--dimethylbenzimidazole phosphoribosyltransferase (EC 2.4.2.21). Genes: cobT (BJB45_14315, W1N743)
  5,6-dimethylbenzimidazole + nicotinate beta-D-ribonucleotide = alpha-ribazole 5'-phosphate + nicotinate + H(+) [RHEA:11196]
